Pathway: Sphingolipid metabolism - Corynebacterium durum
KEGG pathway cdur00600
Organism: Corynebacterium durum (Prokaryotes > Bacteria > Actinomycetota > Corynebacterium)
Derived from the reference map by orthology, which does not show that the pathway is active here.
Class: Metabolism > Lipid metabolism

## Reactions
Digalactosylceramide => Galactosylceramide. Digalactosylceramide + H2O <=> Galactosylceramide + D-Galactose (R04019, EC 3.2.1.22). Catalysed by alpha-galactosidase: rafA (CDUR_06070).
Lactosylceramide => Glucosylceramide. Lactosylceramide + H2O <=> Glucosylceramide + D-Galactose (R03355, EC 3.2.1.23). Catalysed by beta-galactosidase: ebgA (CDUR_11570).
alpha-D-Galactosyl-(1->4)-beta-D-galactosyl-(1->4)-beta-D-glucosyl-(1<->1)-ceramide => Lactosylceramide. alpha-D-Galactosyl-(1->4)-beta-D-galactosyl-(1->4)-beta-D-glucosyl-(1<->1)-ceramide + H2O <=> D-Galactose + Lactosylceramide (R03618, EC 3.2.1.22). Catalysed by alpha-galactosidase: rafA.
